One subsystem of Gut microbiome atlas model msp_0678, a genome-scale metabolic model of unclassified Ruminococcaceae (metagenomic species pangenome msp_0678): 14 reactions.
The model file names no subsystems; reactions are grouped by the subsystem or pathway that their identifiers have in BiGG, VMH, KEGG or MetaCyc, so a group may be only a fragment of its pathway.

1. L-Glutamate:NADP+ oxidoreductase (deaminating), EC 1.4.1.3, 1.4.1.4
   NADPH + NH3 + 2-Oxoglutarate + H+ → H2O + NADP + L-Glutamate  (cytosol)

2. L-Glutamate:ammonia ligase (ADP-forming), EC 6.3.1.2
   ATP + NH3 + L-Glutamate → ADP + Phosphate + L-Glutamine + H+  (cytosol)

3. L-Glutamate:NADP+ oxidoreductase (transaminating), EC 1.4.1.13
   NADPH + 2-Oxoglutarate + L-Glutamine + H+ → NADP + 2 L-Glutamate  (cytosol)

4. L-Aspartate:2-oxoglutarate aminotransferase, EC 2.6.1.1
   2-Oxoglutarate + L-Aspartate ⇌ L-Glutamate + Oxaloacetate  (cytosol)

5. L-1-Pyrroline-5-carboxylate:NAD+ oxidoreductase, EC 1.5.1.12
   NADH + L-Glutamate + H+ → 2 H2O + NAD + 1-Pyrroline-5-carboxylate  (cytosol)

6. L-1-Pyrroline-5-carboxylate:NAD+ oxidoreductase, EC 1.5.1.12
   NADPH + L-Glutamate + H+ → 2 H2O + NADP + 1-Pyrroline-5-carboxylate  (cytosol)

7. 4-Aminobutanoate:2-oxoglutarate aminotransferase, EC 2.6.1.19
   2-Oxoglutarate + GABA ⇌ L-Glutamate + 4-Oxobutanoate  (cytosol)

8. L-Glutamine amidohydrolase, EC 3.5.1.2, 3.5.1.38, 6.3.5.5
   H2O + L-Glutamine → NH3 + L-Glutamate  (cytosol)

9. L-aspartate:L-glutamine amido-ligase (AMP-forming), EC 6.3.5.4
   H2O + ATP + L-Aspartate + L-Glutamine → PPi + AMP + L-Glutamate + L-Asparagine  (cytosol)

10. L-Asparagine amidohydrolase, EC 3.5.1.1, 3.5.1.38
   H2O + L-Asparagine → NH3 + L-Aspartate  (cytosol)

11. L-Aspartate ammonia-lyase, EC 3.5.1.38, 4.3.1.1
   L-Aspartate → NH3 + Fumarate  (cytosol)

12. L-Aspartate racemase, EC 5.1.1.13
   L-Aspartate ⇌ D-Aspartate  (cytosol)

13. L-Glutamine:D-fructose-6-phosphate aminotransferase (hexose, EC 2.6.1.16
   L-Glutamine + D-fructose-6-phosphate → L-Glutamate + D-Glucosamine phosphate  (cytosol)

14. L-Alanine:NAD+ oxidoreductase (deaminating), EC 1.4.1.1
   NADH + NH3 + Pyruvate + H+ → H2O + NAD + L-Alanine  (cytosol)

Subsystem: Alanine, aspartate and glutamate metabolism